Pyridoxal 5'-phosphate biosynthesis in Paxillus rubicundulus Ve08.2h10

Class: Cofactor biosynthesis. Proteins placed by automatic annotation (unreviewed entries).

Member: pyridoxal 5'-phosphate synthase (glutamine hydrolyzing) (EC 4.3.3.6). Genes: PAXRUDRAFT_129369 (A0A0D0E6K4)
  aldehydo-D-ribose 5-phosphate + D-glyceraldehyde 3-phosphate + L-glutamine = pyridoxal 5'-phosphate + L-glutamate + phosphate + 3 H2O + H(+) [RHEA:31507]
